Riboflavin biosynthesis in Johnsonella ignava ATCC 51276

Class: Cofactor biosynthesis. Proteins placed by automatic annotation (unreviewed entries).

Sub-pathway: 2-hydroxy-3-oxobutyl phosphate from D-ribulose 5-phosphate
Step 1 of 1: 3,4-dihydroxy-2-butanone-4-phosphate synthase (EC 4.1.99.12); GTP cyclohydrolase II (EC 3.5.4.25). Genes: ribBA (HMPREF9333_01795, G5GJQ5)
  D-ribulose 5-phosphate = (2S)-2-hydroxy-3-oxobutyl phosphate + formate + H(+) [RHEA:18457]
  GTP + 4 H2O = 2,5-diamino-6-hydroxy-4-(5-phosphoribosylamino)-pyrimidine + formate + 2 phosphate + 3 H(+) [RHEA:23704]

Sub-pathway: 5-amino-6-(D-ribitylamino)uracil from GTP
Step 2 of 4: diaminohydroxyphosphoribosylaminopyrimidine deaminase (EC 3.5.4.26); 5-amino-6-(5-phosphoribosylamino)uracil reductase (EC 1.1.1.193). Genes: HMPREF9333_01793 (G5GJQ3)
  2,5-diamino-6-hydroxy-4-(5-phosphoribosylamino)-pyrimidine + H2O + H(+) = 5-amino-6-(5-phospho-D-ribosylamino)uracil + NH4(+) [RHEA:21868]
  5-amino-6-(5-phospho-D-ribitylamino)uracil + NADP(+) = 5-amino-6-(5-phospho-D-ribosylamino)uracil + NADPH + H(+) [RHEA:17845]

Sub-pathway: riboflavin from 2-hydroxy-3-oxobutyl phosphate and 5-amino-6-(D-ribitylamino)uracil
Step 1 of 2: 6,7-dimethyl-8-ribityllumazine synthase (EC 2.5.1.78). Genes: ribH (HMPREF9333_01796, G5GJQ6)
  (2S)-2-hydroxy-3-oxobutyl phosphate + 5-amino-6-(D-ribitylamino)uracil = 6,7-dimethyl-8-(1-D-ribityl)lumazine + phosphate + 2 H2O + H(+) [RHEA:26152]
